Organism: Sphingomonas jinjuensis. Proteins placed by automatic annotation (unreviewed entries).

Sub-pathway: GMP from XMP (L-Gln route)
Step 1 of 1: GMP synthase (glutamine-hydrolyzing) (EC 6.3.5.2). Genes: guaA (GGQ80_003317, A0A840FI75)
  XMP + L-glutamine + ATP + H2O = GMP + L-glutamate + AMP + diphosphate + 2 H(+) [RHEA:11680]

Pathway: GMP biosynthesis (purine metabolism) in Sphingomonas jinjuensis.
